photorespiration

Organism: Oryza punctata
Source: OpunctataCyc enzyme list, placed on PMN pathways by enzyme name (computationally predicted pathway/genome database)

Steps:
1. D-ribulose-1,5-bisphosphate + dioxygen => 2-phosphoglycolate + 3-phospho-D-glycerate + 2 H+ (EC 1.13.11; RXN-961)
   no enzyme is linked to this step in the database
2. H2O + 2-phosphoglycolate => glycolate + phosphate (EC 3.1.3.18; GPH-RXN)
   enzyme: phosphoglycolate phosphatase, encoded by OPUNC09G02550, OPUNC04G14790
3. glycolate + dioxygen => glyoxylate + hydrogen peroxide (EC 1.1.3.15; RXN-969)
   no enzyme is linked to this step in the database
4. glycine + hydroxypyruvate <=> glyoxylate + L-serine (EC 2.6.1.45; SERINE-GLYOXYLATE-AMINOTRANSFERASE-RXN)
   enzyme: serine-glyoxylate aminotransferase, encoded by OPUNC08G17670
5. H+ + hydroxypyruvate + NADH <=> D-glycerate + NAD+ (EC 1.1.1.29; GLYCERATE-DEHYDROGENASE-RXN)
   no enzyme is linked to this step in the database
6. D-glycerate + ATP => H+ + 3-phospho-D-glycerate + ADP (EC 2.7.1.31; GLY3KIN-RXN)
   enzyme: D-glycerate 3-kinase, encoded by OPUNC01G26700
7. glycine + a tetrahydrofolate + NAD+ => a 5,10-methylenetetrahydrofolate + ammonium + CO2 + NADH (EC 1.4.1.27; GCVMULTI-RXN)
   enzyme: gcv system, encoded by OPUNC02G04500, OPUNC02G04540, OPUNC06G21870
   follows step 4
8. L-glutamate + glyoxylate <=> 2-oxoglutarate + glycine (EC 2.6.1.4; GLYCINE-AMINOTRANSFERASE-RXN)
   enzyme: glycine transaminase, encoded by OPUNC08G17670, OPUNC07G00440
   follows step 3
9. glycine + a 5,10-methylenetetrahydrofolate + H2O <=> L-serine + a tetrahydrofolate (EC 2.1.2.1; GLYOHMETRANS-RXN)
   enzyme: 5,10-methylenetetrahydrofolate:glycine hydroxymethyltransferase, encoded by OPUNC01G37730, OPUNC11G10850, OPUNC12G08660, OPUNC03G30690, OPUNC05G15390
   follows step 7

Genes (13): OPUNC09G02550, OPUNC04G14790, OPUNC08G17670, OPUNC01G26700, OPUNC02G04500, OPUNC02G04540, OPUNC06G21870, OPUNC07G00440, OPUNC01G37730, OPUNC11G10850, OPUNC12G08660, OPUNC03G30690, OPUNC05G15390

Identifier: PWY-181
Synonyms: C2 photorespiratory carbon oxidation cycle; PCO cycle
Pathway class: Photosynthesis
Linked pathways: glycolate -> glycolate and glyoxylate degradation II; hydrogen peroxide -> superoxide radicals degradation; 3-phospho-D-glycerate -> Calvin-Benson-Bassham cycle; D-ribulose-1,5-bisphosphate -> Calvin-Benson-Bassham cycle
Evidence in the reference record: computational

Summary (from the reference record of this pathway):
General Information: Rubisco (ribulose bisphosphate carboxylase/oxygenase) is a bifunctional enzyme that catalyzes both the carboxylation and oxygenation of D-ribulose-1,5-bisphosphate (RuBP). The carboxylation process is generally known as CO2 fixation (Calvin-Benson-Bassham cycle) whereas the oxygenation process is known as photorespiration (this pathway). Oxygenation of RuBP leads to the production of one molecule of 3-phospho-D-glycerate and one of 2-phosphoglycolate. The two substrates (O2 and CO2) are competitive with regard to rubisco, so that an increase in CO2 concentration inhibits oxygenation and vice versa. Another important factor influencing the rate of oxygenation is temperature. Photorespiration is enhanced by high temperature. The reasons for this are twofold: (i) as temperatures increase the solubility of CO2 diminishes more rapidly than that of O2 and (ii) the specificity factor (Ω) of Rubisco (which represents a measure of the relative specificity of CO2 with O2) decreases with increasing temperatures between 7°C and 35°C. Under conditions of low CO2 and high O2 concentrations, RuBP is oxidized to 3-phosphoglycerate and 2-phosphoglycolate. The latter cannot be used in the Calvin-Benson-Bassham cycle and, instead, is salvaged in the photorespiration pathway. This salvage pathway involves three types of organelles: chloroplasts, peroxisomes and mitochondria. The main features of this pathway include: (i) the conversion of two-carbon molecule, 2-phosphoglycolate, into glycine; (ii) the decarboxylation of two glycines, which generates serine, CO2 and NH3; and (iii) the conversion of the three-carbon serine into 3-phosphoglycerate, which re-enters the CO2 fixation Calvin-Benson-Bassham cycle. The first step of the pathway involves the dephosphorylation of 2-phosphoglycolate, which not only recycles Pi within the chloroplast but also prevents accumulation of 2-phosphoglycolate, a potent inhibitor of triose-P isomerase (EC 5.3.1.1). In its dephosphorylated form glycolate is exported to the cytoplasm where it is oxidized in the peroxisomes to glyoxylate. The hydrogen peroxide generated during this step is detoxified by catalases (see superoxide radicals degradation; [PMID 15012254]) in the peroxisome. Glyoxylate is then converted into glycine by two different enzymes: serine:glyoxylate aminotransferase (EC 2.6.1.45) and glutamate:glyoxylate aminotransferase (EC 2.6.1.4). The actual desired outcome is the conversion of glyoxylate into hydroxypyruvate, which is the other products of serine:glyoxylate aminotransferase (glyoxylate + L-serine ↔ hydroxypyruvate + glycine). Glycine is in fact converted into serine in the mitochondrion by glycine decarboxylase where it is extremely abundant. Glycine decarboxylase has four different subunit (P, H, T and L), which catalyze the transfer of a methylene group from glycine to tetrahydropteroyl mono-L-glutamate with the concomitant release of NH3 and CO2, and production of NADH. [Note: NH3, which is an extremely valuable resource, is efficiently refixed by glutamine synthetase (EC 6.3.1.2) in the chloroplast. Moreover, the release of CO2 during the formation of serine decreases the overall efficiency of photosynthesis.] The methylene group is then transferred to another glycine molecule to form serine by a serine hydroxylmetyltransferase (EC 2.1.2.1). Back in the peroxisome, serine is used to convert glyoxylate into hydroxypyruvate via serine:glyoxylate aminotransferase (EC 2.6.1.45) as mentioned above. The last of the peroxisome steps consists in the reduction of hydroxypyruvate into D-glycerate by an NADH-dependent hydroxypyruvate reductase. Glycerate is then redirected to the chloroplast where it is phosphorylated to 3-phospho-D-glycerate and reenters the Calvin cycle. The outcome of photorespiration is loss of CO2 and energy in photosynthetic cells. The biological function of photorespiration is not clear. One possibility is that photorespiration is necessary under conditions of high light intensity and low CO2 concentration (i.e. when stomata is closed under water stress) to dissipate excess ATP and reducing power from the photosynthesis light reactions, thus to prevent damage to the photosynthetic apparatus.
